NAD de novo biosynthesis I (from aspartate)

Organism: Zea mays P39
Source: MaizeGDB_E2P2_P39 E2P2 pathway table (computationally predicted pathway/genome database)

Reaction steps:
1. L-aspartate + dioxygen => H+ + 2-iminosuccinate + hydrogen peroxide (EC 1.4.3.16; L-ASPARTATE-OXID-RXN)
   enzyme: L-aspartate oxidase, encoded by Zm00040ab246680, Zm00040ab399660
2. 2-iminosuccinate + glycerone phosphate => quinolinate + 2 H2O + phosphate (EC 2.5.1.72; QUINOLINATE-SYNTHA-RXN)
   enzyme: quinolinate synthase, encoded by Zm00040ab138720
3. 5-phospho-α-D-ribose 1-diphosphate + quinolinate + 2 H+ => β-nicotinate D-ribonucleotide + diphosphate + CO2 (EC 2.4.2.19; QUINOPRIBOTRANS-RXN)
   enzyme: nicotinate-nucleotide diphosphorylase (carboxylating), encoded by Zm00040ab111510, Zm00040ab205730, Zm00040ab341490, Zm00040ab341500, Zm00040ab366370
4. β-nicotinate D-ribonucleotide + ATP + H+ => nicotinate adenine dinucleotide + diphosphate (EC 2.7.7.18; NICONUCADENYLYLTRAN-RXN)
   enzyme: nicotinate-nucleotide adenylyltransferase, encoded by Zm00040ab204380
5. ammonium + ATP + nicotinate adenine dinucleotide => H+ + AMP + diphosphate + NAD+ (EC 6.3.1.5; NAD-SYNTH-NH3-RXN)
   no enzyme is linked to this step in the database
6. ATP + nicotinate adenine dinucleotide + L-glutamine + H2O => H+ + L-glutamate + AMP + diphosphate + NAD+ (EC 6.3.5.1; NAD-SYNTH-GLN-RXN)
   enzyme: NAD(+) synthase (glutamine-hydrolyzing), encoded by Zm00040ab101570
   follows step 4

Genes (10): Zm00040ab246680, Zm00040ab399660, Zm00040ab138720, Zm00040ab111510, Zm00040ab205730, Zm00040ab341490, Zm00040ab341500, Zm00040ab366370, Zm00040ab204380, Zm00040ab101570

Identifier: PYRIDNUCSYN-PWY
Synonyms: nicotinamide adenine dinucleotide biosynthesis
Pathway class: NAD Biosynthesis
Evidence in the reference record: experimental

Summary (from the reference record of this pathway):
General background Nicotinamide adenine dinucleotide (NAD) and its phosphorylated derivative, nicotinamide adenine dinucleotide phosphate (NADP) are two of the most important coenzymes in redox reactions in the cell. Generally, NAD is involved in catabolic reactions, while NADP is involved in anabolic reactions. Because of the positive charge on the nitrogen atom in the nicotinamide ring, the oxidized forms of these compounds are often depicted as NAD+ and NADP+, respectively. Most oxidation reactions in cells are accomplished by the removal of hydrogen atoms. In reactions where NAD or NADP participate, two hydrogen atoms are typically removed from the substrate. During the reduction of NAD+ (or NADP+) the molecule acquires two electrons and one proton, while the second proton is released into the medium. Thus a typical reaction involving NAD is in the form: NAD+ + 2H -> NADH + H+ Additional roles for NAD in the cell have been suggested, including involvement in transcriptional regulation, longevity, and age-associated diseases. In yeast, it has been shown that NAD affects longevity and transcriptional silencing through the regulation of the Sir2p family of NAD-dependent deacetylases [PMID 12648681, 14724176]. NAD is synthesized via two major pathway families in both prokaryotic and eukaryotic systems; the de novo pathway, and the salvage pathway. About this pathway As a general rule, most prokaryotes utilize the aspartate de novo pathway, in which the nicotinate moiety of NAD is synthesized from aspartate [PMID 11153263], while in eukaryotes, the de novo pathway starts with tryptophan [PMID 12062417] (NAD de novo biosynthesis II (from tryptophan)). The first attempt to elucidate a procaryotic pathway to NAD was reported by Ortega and Brown in 1960 [PMID 13731310]. They implicated (incorrectly) glycerol and a dicarboxylic acid as precursors in the synthesis of the pyridine ring of NAD in E. coli. Subsequent work by Chandler et al. [PMID 4321550] established that L-aspartate is the dicarboxylic acid precursor. Suzuki et al., in 1973, established that the three carbon precursor is dihydroxyacetone phosphate (DHAP) and not glycerol [PMID 4351074]. In addition, Andreoli et al demonstrated that quinolinate was a key intermediate in this pathway [PMID 14013029]. Eventually it became clear that quinolinate is indeed a precursor, not only in this pathway, but in all known NAD biosynthetic pathways. In plants: In plants current evidence strongly supports the NAD biosynthetic route from L-aspartate. However, the finding of gene homologs encoding enzymes of the early steps in the kynurenine pathway (NAD de novo biosynthesis II (from tryptophan) in the genome sequence of rice (Oryza sativa) does not rule out this pathway in monocotyledones and remains to be further investigated [PMID 16698895] [PMID 14977569]. The genome of the dicotyledonous plant Arabidopsis thaliana contains homologs to all genes that encode enzymatic steps in the corresponding bacterial pathway (this pathway). Many of those homologous sequences are found in cDNA databases [PMID 14593172] which indicates their transcription and functional role as protein encoding genes. The first reaction is the conversion of L-aspartate to iminoaspartate catalyzed by the L-aspartate oxidase (AO). This enzyme has been partially purified from cotton [PMID 6338879]. The cDNA has also been isolated from Arabidopsis thaliana and its molecular function confirmed through functional complementation of L-aspartate oxidase deficient E. coli mutants (nadB-) [PMID 16698895]. It should be pointed out that the catalyzed reaction differs from the enzyme of the same name, assigned to EC 1.4.3.16, which deaminates L-aspartate forming oxaloacetate and NH3. Comparable to the L-aspartate oxidase of Arabidopsis thaliana the quinolinate synthase (QS) of this plant has been identified using a genomic approach. It could be demonstrated that the recombinant protein complemented quinolinate synthase deficient E. coli mutants (nadA-) as well as the embryo-lethal phenotype of the homozygous allele in Arabidopsis [PMID 16698895]. The third reaction in the early steps of NAD biosynthesis from L-aspartate is catalyzed by quinolinate phosphoribosyltransferase (QPRtase) which has been isolated and characterized from different plants [PMID 4422841] [PMID 11198422] [PMID 16698895]. The enzyme catalyzes the formation of nicotinate mononucleotide (NaMN) the first intermediate that is also a component of the NAD recycling cycle [PMID 16714307]. The activity of the last two enzymes of the pathway, nicotinic-acid mononucleotide adenylyltransferase (NaMN-AT) and NAD synthase (NAD-S) has been determined in tobacco. For Arabidopsis thaliana those enzymes have been shown to exist as homologs in the genome, each of them encoded by a single gene [PMID 16698895] [PMID 14977569] but their biochemical function remains to be confirmed.
